Photosynthesis > photophosphorylation > chlororespiration > NADH dehydrogenase-like (NDH) complex > lumen subcomplex L > component PnsL1
Manihot esculenta, MapMan bin assignment (MapMan store resource 540)

Identifier: 1.1.8.1.4.1
Parent bin: Photosynthesis > photophosphorylation > chlororespiration > NADH dehydrogenase-like (NDH) complex > lumen subcomplex L

Genes assigned to this bin (1):
- LOC110624982 (photosynthetic NDH subunit of lumenal location 1, chloroplastic)
